Organism: Sideroxydans lithotrophicus ES-1. Proteins placed by automatic annotation (unreviewed entries).

Sub-pathway: 2-oxobutanoate from L-threonine
Step 1 of 1: threonine ammonia-lyase (EC 4.3.1.19). Genes: ilvA (Slit_2743, D5CPH3)
  L-threonine = 2-oxobutanoate + NH4(+) [RHEA:22108]

Sub-pathway: L-isoleucine from 2-oxobutanoate
Step 1 of 4: acetolactate synthase (EC 2.2.1.6). Genes: Slit_2403 (D5CMF7), Slit_2404 (D5CMF8)
  2 pyruvate + H(+) = (2S)-2-acetolactate + CO2 [RHEA:25249]
Step 2 of 4: ketol-acid reductoisomerase (NADP(+)) (EC 1.1.1.86); ketol-acid reductoisomerase [NAD(P)(+)] (EC 1.1.1.383). Genes: ilvC (Slit_2402, D5CMF6)
  (2R)-2,3-dihydroxy-3-methylbutanoate + NADP(+) = (2S)-2-acetolactate + NADPH + H(+) [RHEA:22068]
  (2R,3R)-2,3-dihydroxy-3-methylpentanoate + NADP(+) = (S)-2-ethyl-2-hydroxy-3-oxobutanoate + NADPH + H(+) [RHEA:13493]
Step 3 of 4: dihydroxy-acid dehydratase (EC 4.2.1.9). Genes: ilvD (Slit_2696, D5CP00)
  (2R)-2,3-dihydroxy-3-methylbutanoate = 3-methyl-2-oxobutanoate + H2O [RHEA:24809]
  (2R,3R)-2,3-dihydroxy-3-methylpentanoate = (S)-3-methyl-2-oxopentanoate + H2O [RHEA:27694]
Step 4 of 4: branched-chain-amino-acid transaminase (EC 2.6.1.42). Genes: ilvE (Slit_2098, D5CU14)
  L-valine + 2-oxoglutarate = 3-methyl-2-oxobutanoate + L-glutamate [RHEA:24813]
  L-leucine + 2-oxoglutarate = 4-methyl-2-oxopentanoate + L-glutamate [RHEA:18321]
  L-isoleucine + 2-oxoglutarate = (S)-3-methyl-2-oxopentanoate + L-glutamate [RHEA:24801]

Pathway: L-isoleucine biosynthesis (amino-acid biosynthesis) in Sideroxydans lithotrophicus ES-1.
